Clusters of the STRING functional association network
Organism: Cicer arietinum
Each line gives the genes, then the name.

LOC101495904, LOC101509014, LOC101491482, LOC101493771, LOC101492479, LOC101515168, LOC101508725, LOC101509902, LOC101508321, LOC101497164, LOC101490262, LOC101508206, LOC101491029, LOC101501691, LOC101503624, LOC101492546, LOC101504276, LOC101507826, LOC101489316, LOC101500012, LOC101502372, LOC101514163, LOC101515580, LOC101497770, LOC101514604, LOC101506546, LOC101498092, LOC101512110, LOC101500039, LOC101511394, LOC101492141, LOC101495183, LOC101508618, LOC101509692, LOC101513235, LOC101502829, LOC101497372, LOC101495420, LOC101508123, LOC101491858, LOC101490813, LOC101504248, LOC101489954, LOC101500978, LOC101490320, LOC101502288, LOC101508512, ELR26, LOC113785129, LOC101498699, LOC113787724, LOC101511701, LOC101507428 -> Mixed, incl. Small GTPase, and Rho protein signal transduction
LOC101495904, LOC101509014, LOC101491482, LOC101493771, LOC101515168, LOC101508725, LOC101509902, LOC101508321, LOC101497164, LOC101490262, LOC101508206, LOC101491029, LOC101501691, LOC101503624, LOC101492546, LOC101504276, LOC101489316, LOC101500012, LOC101502372, LOC101515580, LOC101497770, LOC101514604, LOC101506546, LOC101498092, LOC101512110, LOC101500039, LOC101511394, LOC101492141, LOC101495183, LOC101508618, LOC101509692, LOC101513235, LOC101502829, LOC101495420, LOC101508123, LOC101491858, LOC101504248, LOC101489954, LOC101500978, LOC101490320, LOC101502288, LOC101508512, ELR26, LOC113785129, LOC101498699, LOC113787724, LOC101511701, LOC101507428 -> Mixed, incl. Small GTPase mediated signal transduction, and Rab subfamily of small GTPases
LOC101495904, LOC101509014, LOC101493771, LOC101515168, LOC101508725, LOC101509902, LOC101508321, LOC101490262, LOC101508206, LOC101491029, LOC101501691, LOC101503624, LOC101492546, LOC101504276, LOC101489316, LOC101500012, LOC101515580, LOC101514604, LOC101506546, LOC101498092, LOC101500039, LOC101511394, LOC101492141, LOC101495183, LOC101508618, LOC101509692, LOC101513235, LOC101502829, LOC101495420, LOC101508123, LOC101491858, LOC101504248, LOC101489954, LOC101500978, LOC101490320, LOC101502288, LOC101508512, ELR26, LOC113785129, LOC101498699, LOC113787724, LOC101511701, LOC101507428 -> Mixed, incl. Small GTPase, and Rho protein signal transduction
LOC101495904, LOC101509014, LOC101515168, LOC101508725, LOC101509902, LOC101508321, LOC101490262, LOC101508206, LOC101491029, LOC101503624, LOC101492546, LOC101504276, LOC101515580, LOC101514604, LOC101506546, LOC101498092, LOC101500039, LOC101511394, LOC101492141, LOC101495183, LOC101508618, LOC101509692, LOC101513235, LOC101502829, LOC101495420, LOC101508123, LOC101491858, LOC101504248, LOC101489954, LOC101490320, LOC101502288, LOC101508512, ELR26, LOC113785129, LOC101498699, LOC113787724, LOC101511701, LOC101507428 -> Mixed, incl. Small GTPase, and FERM domain
LOC101495904, LOC101509014, LOC101508725, LOC101509902, LOC101508206, LOC101491029, LOC101503624, LOC101492546, LOC101504276, LOC101514604, LOC101506546, LOC101498092, LOC101500039, LOC101492141, LOC101495183, LOC101508618, LOC101509692, LOC101513235, LOC101502829, LOC101495420, LOC101508123, LOC101491858, LOC101504248, LOC101489954, LOC101490320, LOC101502288, LOC101508512, ELR26, LOC113785129, LOC101498699, LOC113787724, LOC101507428 -> Mixed, incl. Small GTPase Rho, and FERM domain
LOC101495904, LOC101509014, LOC101508725, LOC101509902, LOC101508206, LOC101491029, LOC101503624, LOC101492546, LOC101504276, LOC101498092, LOC101500039, LOC101492141, LOC101495183, LOC101508618, LOC101509692, LOC101502829, LOC101495420, LOC101504248, LOC101489954, LOC101490320, LOC101502288, LOC101508512, ELR26, LOC113785129, LOC101498699, LOC113787724, LOC101507428 -> Mixed, incl. Small GTPase Rho, and FERM domain
LOC101509014, LOC101508725, LOC101491029, LOC101492546, LOC101504276, LOC101498092, LOC101500039, LOC101492141, LOC101495183, LOC101502829, LOC101495420, LOC101504248, LOC101489954, LOC101490320, LOC101508512, ELR26, LOC113785129, LOC101498699, LOC113787724, LOC101507428 -> Mixed, incl. Small GTPase Rho, and Protein time for coffee
LOC101509014, LOC101508725, LOC101492546, LOC101504276, LOC101498092, LOC101492141, LOC101504248, LOC101489954, LOC101490320, LOC101508512, ELR26, LOC101498699, LOC113787724 -> Mixed, incl. Small GTPase Rho, and Protein time for coffee
LOC101508725, LOC101492141, LOC101504248, LOC101489954, LOC101508512, ELR26 -> Mixed, incl. Small GTPase Rho, and Protein time for coffee
LOC101501090, LOC101511464, LOC101496708, LOC101515396, LOC101509255, LOC101512157, LOC101500185, LOC101513892, LOC101508647, LOC101496627, LOC101496311, LOC101510366, LOC101490046, LOC101488522, LOC101493748, LOC101489308, LOC101511988, LOC101512952, LOC101488330, LOC101504388, LOC101488654, LOC101504938, LOC101515578, LOC101514809, LOC101506012, LOC101498763, LOC101488890, LOC101491060, LOC101494606, LOC101510514, LOC101497226, LOC101489230, LOC101492474, LOC101494222, LOC101504424, LOC101506245, LOC101499449, LOC101500298, LOC101495303, LOC101496096, LOC101494673, LOC101502862, LOC101509733, LOC101510299, LOC101503086, LOC101491822, LOC101500653, LOC101489699 -> Actin-binding, and Actin family
LOC101501090, LOC101511464, LOC101496708, LOC101509255, LOC101512157, LOC101513892, LOC101496627, LOC101496311, LOC101510366, LOC101490046, LOC101488522, LOC101493748, LOC101489308, LOC101511988, LOC101512952, LOC101488330, LOC101504388, LOC101488654, LOC101504938, LOC101515578, LOC101514809, LOC101506012, LOC101498763, LOC101488890, LOC101491060, LOC101494606, LOC101510514, LOC101497226, LOC101489230, LOC101492474, LOC101494222, LOC101504424, LOC101506245, LOC101500298, LOC101495303, LOC101496096, LOC101494673, LOC101502862, LOC101509733, LOC101510299, LOC101503086, LOC101491822, LOC101500653 -> Regulation of actin dynamics for phagocytic cup formation, and Regulation of actin filament length
LOC101501090, LOC101511464, LOC101496708, LOC101509255, LOC101512157, LOC101513892, LOC101496627, LOC101496311, LOC101510366, LOC101490046, LOC101488522, LOC101493748, LOC101489308, LOC101511988, LOC101512952, LOC101488330, LOC101504388, LOC101504938, LOC101514809, LOC101506012, LOC101498763, LOC101491060, LOC101494606, LOC101510514, LOC101497226, LOC101489230, LOC101492474, LOC101494222, LOC101500298, LOC101495303, LOC101496096, LOC101494673, LOC101502862, LOC101509733, LOC101510299, LOC101503086, LOC101500653 -> Regulation of actin filament length, and Regulation of actin dynamics for phagocytic cup formation
LOC101501090, LOC101511464, LOC101496708, LOC101509255, LOC101512157, LOC101496627, LOC101510366, LOC101490046, LOC101488522, LOC101493748, LOC101489308, LOC101511988, LOC101512952, LOC101504388, LOC101504938, LOC101514809, LOC101506012, LOC101498763, LOC101491060, LOC101510514, LOC101497226, LOC101489230, LOC101492474, LOC101494222, LOC101500298, LOC101496096, LOC101494673, LOC101502862, LOC101509733, LOC101500653 -> Mixed, incl. Arp2/3 complex-mediated actin nucleation, and Regulation of actin filament depolymerization
LOC101501090, LOC101509255, LOC101512157, LOC101496627, LOC101510366, LOC101490046, LOC101488522, LOC101493748, LOC101489308, LOC101511988, LOC101512952, LOC101504388, LOC101514809, LOC101506012, LOC101510514, LOC101489230, LOC101492474, LOC101494222, LOC101496096, LOC101494673, LOC101502862, LOC101509733, LOC101500653 -> Arp2/3 complex-mediated actin nucleation, and Regulation of actin filament depolymerization
LOC101501090, LOC101512157, LOC101496627, LOC101510366, LOC101490046, LOC101488522, LOC101489308, LOC101511988, LOC101512952, LOC101514809, LOC101506012, LOC101489230, LOC101492474, LOC101496096, LOC101494673, LOC101502862, LOC101509733, LOC101500653 -> Arp2/3 complex-mediated actin nucleation, and Actin capping
LOC101510366, LOC101488522, LOC101512952, LOC101514809, LOC101506012, LOC101489230, LOC101492474, LOC101496096, LOC101494673, LOC101509733 -> Arp2/3 complex-mediated actin nucleation
LOC101514809, LOC101492474, LOC101496096, LOC101494673, LOC101509733 -> Arp2/3 complex-mediated actin nucleation
LOC101511464, LOC101496708, LOC101504938, LOC101498763, LOC101497226 -> Mixed, incl. Profilin, and CARP motif
LOC101513892, LOC101488330, LOC101494606, LOC101510299, LOC101503086 -> Actin, conserved site, and Sequestering of actin monomers
LOC101491399, LOC101492849, LOC101509726, LOC101509402, LOC101498430, LOC101512751, LOC101511253, LOC101506809, LOC101507672, LOC101489913, LOC101508515, LOC101493282 -> Signaling by VEGF, and SH3 domain binding
LOC101491399, LOC101492849, LOC101509726, LOC101498430, LOC101512751, LOC101507672, LOC101493282 -> SCAR complex, and SH3 domain binding
LOC101504198, LOC101498103, LOC101503889, LOC101504652, LOC101489805, LOC101498131, LOC101491102, LOC101495306, ACTIN, LOC101491221, LOC101513682, LOC101504052, LOC101513370, LOC101502745, LOC101495326, LOC101490286, LOC101493525, LOC101494179, LOC101499387, LOC101499801, LOC101499802, LOC101502468, LOC101497761, LOC101502988, LOC101488777, LOC101490319, LOC101497443, LOC101496247, LOC101506034, LOC101501000, LOC101513096, LOC101507348, LOC101509045, LOC101507558, LOC101513757, LOC105851808, LOC101513957, ELR19, LOC101500014, LOC101501084, LOC101510225, CaM1, ACT1, NHX1, TUBB, CaM -> Cilium Assembly, and Microtubule plus-end
LOC101504198, LOC101498103, LOC101503889, LOC101498131, LOC101491102, LOC101495306, LOC101513682, LOC101504052, LOC101513370, LOC101502745, LOC101495326, LOC101490286, LOC101493525, LOC101494179, LOC101499387, LOC101499801, LOC101502468, LOC101497761, LOC101502988, LOC101490319, LOC101497443, LOC101496247, LOC101506034, LOC101513096, LOC101509045, LOC101507558, LOC101513957, ELR19, LOC101500014, LOC101501084, LOC101510225 -> Cilium Assembly, and Microtubule plus-end
LOC101504198, LOC101498103, LOC101503889, LOC101498131, LOC101491102, LOC101513682, LOC101502745, LOC101495326, LOC101490286, LOC101493525, LOC101499387, LOC101499801, LOC101497443, LOC101506034, LOC101513096, LOC101509045, LOC101507558, LOC101500014, LOC101501084 -> Cilium Assembly, and Microtubule plus-end
LOC101504198, LOC101498103, LOC101498131, LOC101502745, LOC101490286, LOC101493525, LOC101499387, LOC101499801, LOC101497443, LOC101506034, LOC101507558, LOC101500014, LOC101501084 -> Microtubule plus-end binding, and Beta tubulin
LOC101498103, LOC101498131, LOC101502745, LOC101499387, LOC101499801, LOC101507558, LOC101500014, LOC101501084 -> Microtubule plus-end binding, and Aggrephagy
LOC101495306, LOC101504052, LOC101513370, LOC101494179, LOC101502468, LOC101497761, LOC101502988, LOC101490319, LOC101496247, LOC101513957, ELR19, LOC101510225 -> Tubulin, and Rab subfamily of small GTPases
LOC101504052, LOC101513370, LOC101494179, LOC101502468, LOC101490319, ELR19 -> Tubulin, and Rab subfamily of small GTPases
LOC101504652, ACTIN, LOC101491221, LOC101501000, LOC105851808, CaM1, ACT1, NHX1, TUBB, CaM -> Mixed, incl. Actin, conserved site, and Beta tubulin, autoregulation binding site
LOC101504652, ACTIN, LOC101501000, ACT1, TUBB -> Actin, conserved site, and Beta tubulin, autoregulation binding site
LOC101501305, LOC101498553, LOC101503570, LOC101510220, LOC101504767, LOC101511217, LOC101496537, LOC101515664, LOC101504384, LOC101502484, LOC101499313, LOC101493789, LOC101514358, LOC101515543, LOC105851577, LOC105851637, LOC113785131, LOC113785742, LOC113788002, LOC113784563, 14-3-3 -> Mixed, incl. 14-3-3 domain, and Transposition, RNA-mediated
LOC101498553, LOC101510220, LOC101511217, LOC101496537, LOC101515664, LOC101502484, LOC101493789, LOC101514358, LOC105851637, LOC113785131, LOC113785742, LOC113788002, LOC113784563 -> Mixed, incl. Transposition, RNA-mediated, and Actin, conserved site
LOC101510220, LOC101496537, LOC101515664, LOC101502484, LOC101514358, LOC105851637, LOC113785131, LOC113785742 -> Mixed, incl. Actin, conserved site, and Transposition, RNA-mediated
LOC101504204, LOC101500144, LOC101508588, LOC101507982, LOC101495291, LOC101495943, LOC101510992, LOC101495078, LOC101508737, LOC101502945, LOC101513576, LOC101492298, LOC101509172, LOC101514789, LOC101513058, LOC101496541, LOC101513388, LOC101506200, LOC101497089, LOC101512540, LOC101490945, LOC101507098, LOC101496005, LOC101495682, LOC101498189, LOC101514512, LOC101510528, LOC101494732, LOC101492145, LOC101490134, LOC101488854, LOC101514574, LOC101506415, LOC101489420, LOC101494781, LOC101499702, LOC101504663, LOC105852821, LOC113783940, LOC101491333, LOC101509706 -> EF-hand, calcium binding motif, and Myosin, N-terminal, SH3-like
LOC101504204, LOC101507982, LOC101495291, LOC101510992, LOC101508737, LOC101502945, LOC101513576, LOC101492298, LOC101513388, LOC101497089, LOC101512540, LOC101490945, LOC101507098, LOC101496005, LOC101498189, LOC101514512, LOC101510528, LOC101494732, LOC101492145, LOC101514574, LOC101499702, LOC101504663, LOC105852821, LOC113783940 -> EF-hand, calcium binding motif, and Smooth Muscle Contraction
LOC101507982, LOC101495291, LOC101510992, LOC101508737, LOC101513576, LOC101492298, LOC101513388, LOC101497089, LOC101512540, LOC101496005, LOC101494732, LOC101492145, LOC101499702, LOC101504663, LOC105852821, LOC113783940 -> Smooth Muscle Contraction, and EF-hand, calcium binding motif
LOC101507982, LOC101510992, LOC101513576, LOC101492298, LOC101513388, LOC101512540, LOC101496005, LOC101494732, LOC101492145, LOC101499702, LOC113783940 -> Mixed, incl. Smooth Muscle Contraction, and Regulation of nitric oxide metabolic process
LOC101507982, LOC101492298, LOC101513388, LOC101512540, LOC113783940 -> Smooth Muscle Contraction, and Muscle contraction
LOC101504204, LOC101502945, LOC101498189, LOC101510528, LOC101514574 -> Probable calcium-binding protein CML48/49/50, and Regulation of adaxial/abaxial pattern formation
LOC101500144, LOC101508588, LOC101495943, LOC101495078, LOC101509172, LOC101514789, LOC101513058, LOC101496541, LOC101506200, LOC101495682, LOC101490134, LOC101488854, LOC101506415, LOC101489420, LOC101494781, LOC101491333, LOC101509706 -> Mixed, incl. Myosin, N-terminal, SH3-like, and Regulation of nitric oxide metabolic process
